Glycerolipid metabolism in filamentous cyanobacterium ESFC 1
Subsystem of EMBL GEMs filamentous cyanobacterium ESFC 1, a genome-scale metabolic model of filamentous cyanobacterium ESFC 1. It holds 3 reactions and 2 genes.
The model file names no subsystems; reactions are grouped by the subsystem or pathway that their identifiers have in BiGG, VMH, KEGG or MetaCyc, so a group may be only a fragment of its pathway.

reaction | equation | compartment | EC | gene rule | PMID
Alcohol dehydrogenase  glycerol  NADP | D-Glyceraldehyde + H+ + NADPH → Glycerol + NADP+ | cytosol | 1.1.1.72 | WP_018396985.1 | -
Dihydroxyacetone kinase | ATP + Dihydroxyacetone → ADP + Dihydroxyacetone phosphate + H+ | cytosol | 2.7.1.29 | - | -
D-Glyceraldehyde dehydrogenase | D-Glyceraldehyde + H2O + NAD+ → (R)-Glycerate + 2 H+ + NADH | cytosol | 1.2.1.3 | WP_018397546.1 | -